# Metabolism of xenobiotics by cytochrome P450 - Taurulus bubalis (long-spined sea-scorpion)
KEGG pathway tbu00980
Organism: Taurulus bubalis (long-spined sea-scorpion)
Genes are placed on KEGG's reference pathway by orthology. The organism may not use every step.
Only part of this genome's gene assignments is listed here.
Class: Metabolism > Xenobiotics biodegradation and metabolism

Reactions:
(1R,2S)-Naphthalene 1,2-oxide => (1R)-Hydroxy-(2R)-glutathionyl-1,2-dihydronaphthalene. (1R,2S)-Naphthalene 1,2-oxide + Glutathione <=> (1R)-Hydroxy-(2R)-glutathionyl-1,2-dihydronaphthalene (R07002, EC 2.5.1.18). Catalysed by glutathione S-transferase: gstt2 (306749512).
(1R,2S)-Naphthalene 1,2-oxide => 1,2-Dihydronaphthalene-1,2-diol. (1R,2S)-Naphthalene 1,2-oxide + H2O <=> 1,2-Dihydronaphthalene-1,2-diol (R07013, EC 3.3.2.9). Catalysed by microsomal epoxide hydrolase: ephx1 (306734682), LOC306746933 (306746933), LOC306747059 (306747059), LOC306747110 (306747110).
(1S,2R)-Naphthalene 1,2-oxide => (1R)-Glutathionyl-(2R)-hydroxy-1,2-dihydronaphthalene. (1S,2R)-Naphthalene 1,2-oxide + Glutathione <=> (1R)-Glutathionyl-(2R)-hydroxy-1,2-dihydronaphthalene (R07003, EC 2.5.1.18). Catalysed by glutathione S-transferase: gstt2.
(1S,2R)-Naphthalene 1,2-oxide => (1S)-Hydroxy-(2S)-glutathionyl-1,2-dihydronaphthalene. (1S,2R)-Naphthalene 1,2-oxide + Glutathione <=> (1S)-Hydroxy-(2S)-glutathionyl-1,2-dihydronaphthalene (R07004, EC 2.5.1.18). Catalysed by glutathione S-transferase: gstt2.
(1S,2R)-Naphthalene 1,2-oxide => 1,2-Dihydronaphthalene-1,2-diol. (1S,2R)-Naphthalene 1,2-oxide + H2O <=> 1,2-Dihydronaphthalene-1,2-diol (R07014, EC 3.3.2.9). Catalysed by microsomal epoxide hydrolase: ephx1, LOC306746933, LOC306747059, LOC306747110.
1-Nitronaphthalene-7,8-oxide => 1-Nitro-7-hydroxy-8-glutathionyl-7,8-dihydronaphthalene. 1-Nitronaphthalene-7,8-oxide + Glutathione <=> 1-Nitro-7-hydroxy-8-glutathionyl-7,8-dihydronaphthalene (R07023, EC 2.5.1.18). Catalysed by glutathione S-transferase: gstt2.
1-Nitronaphthalene-7,8-oxide => 1-Nitro-7-glutathionyl-8-hydroxy-7,8-dihydronaphthalene. 1-Nitronaphthalene-7,8-oxide + Glutathione <=> 1-Nitro-7-glutathionyl-8-hydroxy-7,8-dihydronaphthalene (R07024, EC 2.5.1.18). Catalysed by glutathione S-transferase: gstt2.
1-Nitronaphthalene-5,6-oxide => 1-Nitro-5-hydroxy-6-glutathionyl-5,6-dihydronaphthalene. 1-Nitronaphthalene-5,6-oxide + Glutathione <=> 1-Nitro-5-hydroxy-6-glutathionyl-5,6-dihydronaphthalene (R07025, EC 2.5.1.18). Catalysed by glutathione S-transferase: gstt2.
1-Nitronaphthalene-5,6-oxide => 1-Nitro-5-glutathionyl-6-hydroxy-5,6-dihydronaphthalene. 1-Nitronaphthalene-5,6-oxide + Glutathione <=> 1-Nitro-5-glutathionyl-6-hydroxy-5,6-dihydronaphthalene (R07026, EC 2.5.1.18). Catalysed by glutathione S-transferase: gstt2.
1-Nitronaphthalene-5,6-oxide => 1-Nitro-5,6-dihydroxy-dihydronaphthalene. 1-Nitronaphthalene-5,6-oxide + H2O <=> 1-Nitro-5,6-dihydroxy-dihydronaphthalene (R07027, EC 3.3.2.9). Catalysed by microsomal epoxide hydrolase: ephx1, LOC306746933, LOC306747059, LOC306747110.
Bromobenzene-3,4-oxide => 3,4-Dihydro-3-hydroxy-4-S-glutathionyl bromobenzene. Bromobenzene-3,4-oxide + Glutathione <=> 3,4-Dihydro-3-hydroxy-4-S-glutathionyl bromobenzene (R07069, EC 2.5.1.18). Catalysed by glutathione S-transferase: gstt2.
Bromobenzene-3,4-oxide => Bromobenzene-3,4-dihydrodiol. Bromobenzene-3,4-oxide + H2O <=> Bromobenzene-3,4-dihydrodiol (R07071, EC 3.3.2.9). Catalysed by microsomal epoxide hydrolase: ephx1, LOC306746933, LOC306747059, LOC306747110.
Bromobenzene-2,3-oxide => 2,3-Dihydro-2-S-glutathionyl-3-hydroxy bromobenzene. Bromobenzene-2,3-oxide + Glutathione <=> 2,3-Dihydro-2-S-glutathionyl-3-hydroxy bromobenzene (R07070, EC 2.5.1.18). Catalysed by glutathione S-transferase: gstt2.
Bromobenzene-2,3-oxide => Bromobenzene-2,3-dihydrodiol. Bromobenzene-2,3-oxide + H2O <=> Bromobenzene-2,3-dihydrodiol (R07072, EC 3.3.2.9). Catalysed by microsomal epoxide hydrolase: ephx1, LOC306746933, LOC306747059, LOC306747110.
Benzo[a]pyrene-7,8-oxide => Benzo[a]pyrene-7,8-dihydrodiol. Benzo[a]pyrene-7,8-oxide + H2O <=> Benzo[a]pyrene-7,8-dihydrodiol (R07082, EC 3.3.2.9). Catalysed by microsomal epoxide hydrolase: ephx1, LOC306746933, LOC306747059, LOC306747110.
Benzo[a]pyrene-7,8-dihydrodiol => 7,8-Dihydro-7-hydroxy-8-S-glutathionyl-benzo[a]pyrene. Benzo[a]pyrene-7,8-dihydrodiol + Glutathione <=> 7,8-Dihydro-7-hydroxy-8-S-glutathionyl-benzo[a]pyrene + H2O (R07084, EC 2.5.1.18). Catalysed by glutathione S-transferase: gstt2.
Benzo[a]pyrene-4,5-oxide => 4,5-Dihydro-4-hydroxy-5-S-glutathionyl-benzo[a]pyrene. Benzo[a]pyrene-4,5-oxide + Glutathione <=> 4,5-Dihydro-4-hydroxy-5-S-glutathionyl-benzo[a]pyrene (R07083, EC 2.5.1.18). Catalysed by glutathione S-transferase: gstt2.
2,2-Dichloroacetaldehyde => S-(2,2-Dichloro-1-hydroxy)ethyl glutathione. 2,2-Dichloroacetaldehyde + Glutathione <=> S-(2,2-Dichloro-1-hydroxy)ethyl glutathione (R07091, EC 2.5.1.18). Catalysed by glutathione S-transferase: gstt2.
1,1-Dichloroethylene epoxide => 2-(S-Glutathionyl)acetyl chloride. 1,1-Dichloroethylene epoxide + Glutathione <=> 2-(S-Glutathionyl)acetyl chloride + Hydrochloric acid (R07092, EC 2.5.1.18). Catalysed by glutathione S-transferase: gstt2.
2-(S-Glutathionyl)acetyl chloride => 2-(S-Glutathionyl)acetyl glutathione. 2-(S-Glutathionyl)acetyl chloride + Glutathione <=> 2-(S-Glutathionyl)acetyl glutathione + Hydrochloric acid (R07094, EC 2.5.1.18). Catalysed by glutathione S-transferase: gstt2.
Chloroacetyl chloride => S-(2-Chloroacetyl)glutathione. Chloroacetyl chloride + Glutathione <=> S-(2-Chloroacetyl)glutathione + Hydrochloric acid (R07093, EC 2.5.1.18). Catalysed by glutathione S-transferase: gstt2.
Trichloroethene => S-(1,2-Dichlorovinyl)glutathione. Trichloroethene + Glutathione <=> S-(1,2-Dichlorovinyl)glutathione + Hydrochloric acid (R07100, EC 2.5.1.18). Catalysed by glutathione S-transferase: gstt2.
2-Bromoacetaldehyde => S-(Formylmethyl)glutathione. 2-Bromoacetaldehyde + Glutathione <=> S-(Formylmethyl)glutathione + Hydrobromic acid (R07116, EC 2.5.1.18). Catalysed by glutathione S-transferase: gstt2.
1,2-Dibromoethane => Glutathione episulfonium ion. 1,2-Dibromoethane + Glutathione + H+ <=> Glutathione episulfonium ion + 2 Hydrobromic acid (R07113, EC 2.5.1.18). Catalysed by glutathione S-transferase: gstt2.
Aflatoxin B1-exo-8,9-epoxide => Aflatoxin B1exo-8,9-epoxide-GSH. Aflatoxin B1-exo-8,9-epoxide + Glutathione <=> Aflatoxin B1exo-8,9-epoxide-GSH (R09409, EC 2.5.1.18). Catalysed by glutathione S-transferase: gstt2.
Aflatoxin B1-exo-8,9-epoxide => Aflatoxin B1 diol. Aflatoxin B1-exo-8,9-epoxide + H2O <=> Aflatoxin B1 diol (R09410, EC 3.3.2.9). Catalysed by microsomal epoxide hydrolase: ephx1, LOC306746933, LOC306747059, LOC306747110.
1a,11b-Dihydro-4,9-dimethylbenz[a]anthra[3,4-b]oxirene => trans-3,4-Dihydro-3,4-dihydroxy-7,12-dimethylbenz[a]anthracene. 1a,11b-Dihydro-4,9-dimethylbenz[a]anthra[3,4-b]oxirene + H2O <=> trans-3,4-Dihydro-3,4-dihydroxy-7,12-dimethylbenz[a]anthracene (R09417, EC 3.3.2.9). Catalysed by microsomal epoxide hydrolase: ephx1, LOC306746933, LOC306747059, LOC306747110.
7,12-Dimethylbenz[a]anthracene 5,6-oxide => trans-5,6-Dihydro-5,6-dihydroxy-7,12-dimethylbenz[a]anthracene. 7,12-Dimethylbenz[a]anthracene 5,6-oxide + H2O <=> trans-5,6-Dihydro-5,6-dihydroxy-7,12-dimethylbenz[a]anthracene (R09443, EC 3.3.2.9). Catalysed by microsomal epoxide hydrolase: ephx1, LOC306746933, LOC306747059, LOC306747110.
